Pathway: Pantothenate and CoA biosynthesis - Pipistrellus kuhlii (Kuhl's pipistrelle)
KEGG pathway pkl00770
Organism: Pipistrellus kuhlii (Kuhl's pipistrelle) (Eukaryotes > Animals > Mammals > Chiroptera)
Derived from the reference map by orthology, which does not show that the pathway is active here.
Class: Metabolism > Metabolism of cofactors and vitamins

## Coenzyme A biosynthesis, pantothenate => CoA (module M00120, complete in this genome)
1) Pantothenate => D-4'-Phosphopantothenate. ATP + Pantothenate <=> ADP + D-4'-Phosphopantothenate (R03018, EC 2.7.1.33). Catalysed by type II pantothenate kinase: PANK2 (118707495), PANK3 (118710902), PANK1 (118719278).
2) D-4'-Phosphopantothenate => (R)-4'-Phosphopantothenoyl-L-cysteine. ATP + D-4'-Phosphopantothenate + L-Cysteine <=> AMP + Diphosphate + (R)-4'-Phosphopantothenoyl-L-cysteine (R04230, EC 6.3.2.51). Catalysed by phosphopantothenate---cysteine ligase (ATP): PPCS (118722913).
3) (R)-4'-Phosphopantothenoyl-L-cysteine => Pantetheine 4'-phosphate. (R)-4'-Phosphopantothenoyl-L-cysteine <=> Pantetheine 4'-phosphate + CO2 (R03269, EC 4.1.1.36). Catalysed by phosphopantothenoylcysteine decarboxylase: PPCDC (118728805).
4) Pantetheine 4'-phosphate <=> Dephospho-CoA. ATP + Pantetheine 4'-phosphate <=> Diphosphate + Dephospho-CoA (R03035, EC 2.7.7.3). Catalysed by phosphopantetheine adenylyltransferase / dephospho-CoA kinase: COASY (118726368).
5) Dephospho-CoA => CoA. ATP + Dephospho-CoA <=> ADP + CoA (R00130, EC 2.7.1.24). Catalysed by phosphopantetheine adenylyltransferase / dephospho-CoA kinase: COASY.

## Pyrimidine degradation, uracil => beta-alanine, thymine => 3-aminoisobutanoate (module M00046, complete in this genome)
1) Uracil <=> 5,6-Dihydrouracil. 5,6-Dihydrouracil + NADP+ <=> Uracil + NADPH + H+ (R00978, EC 1.3.1.2). Catalysed by dihydropyrimidine dehydrogenase (NADP+): DPYD (118727125).
2) 5,6-Dihydrouracil => 3-Ureidopropionate. 5,6-Dihydrouracil + H2O <=> 3-Ureidopropionate (R02269, EC 3.5.2.2). Catalysed by dihydropyrimidinase: DPYS (118718143).
3) 3-Ureidopropionate => beta-Alanine. 3-Ureidopropionate + H2O <=> beta-Alanine + CO2 + Ammonia (R00905, EC 3.5.1.6). Catalysed by beta-ureidopropionase: UPB1 (118710464).
4) New starting compound: Thymine => (R)-5,6-Dihydrothymine. (R)-5,6-Dihydrothymine + NADP+ <=> Thymine + NADPH + H+ (R01415, EC 1.3.1.2). Catalysed by dihydropyrimidine dehydrogenase (NADP+): DPYD.
5) (R)-5,6-Dihydrothymine => (R)-3-Ureidoisobutyrate. (R)-5,6-Dihydrothymine + H2O <=> (R)-3-Ureidoisobutyrate (R03055, EC 3.5.2.2). Catalysed by dihydropyrimidinase: DPYS.
6) (R)-3-Ureidoisobutyrate => (R)-3-Amino-2-methylpropanoate. (R)-3-Ureidoisobutyrate + H2O <=> (R)-3-Amino-2-methylpropanoate + CO2 + Ammonia (R04666, EC 3.5.1.6). Catalysed by beta-ureidopropionase: UPB1.

## Further reactions
L-Valine <=> 3-Methyl-2-oxobutanoic acid. L-Valine + 2-Oxoglutarate <=> 3-Methyl-2-oxobutanoic acid + L-Glutamate (R01214, EC 2.6.1.42). Catalysed by branched-chain amino acid aminotransferase: BCAT2 (118712168), BCAT1 (118729854).
L-Aspartate => beta-Alanine. L-Aspartate <=> beta-Alanine + CO2 (R00489, EC 4.1.1.11). Catalysed by sulfinoalanine decarboxylase / aspartate 1-decarboxylase: GADL1 (118715432), CSAD (118730163).
3-Aminopropanal => beta-Alanine. 3-Aminopropanal + NAD+ + H2O <=> beta-Alanine + NADH + H+ (R00904, EC 1.2.1.3). Catalysed by aldehyde dehydrogenase (NAD+): ALDH16A1 (118712187), 118715078, ALDH1B1 (118716297), ALDH2 (118725462), ALDH3A2 (118726827).
Pantetheine 4'-phosphate <=> Dephospho-CoA. Dephospho-CoA + H2O <=> Pantetheine 4'-phosphate + AMP (R03036, EC 3.6.1.9). Catalysed by ectonucleotide pyrophosphatase/phosphodiesterase family member 1/3: ENPP1 (118705475), ENPP3 (118705831).
CoA + Apo-[acyl-carrier protein] => Acyl-carrier protein + Adenosine 3',5'-bisphosphate. CoA + Apo-[acyl-carrier protein] <=> Adenosine 3',5'-bisphosphate + Acyl-carrier protein (R01625, EC 2.7.8.-). Catalysed by 4'-phosphopantetheinyl transferase: AASDHPPT (118712710).
Pantetheine => Pantetheine 4'-phosphate. ATP + Pantetheine <=> ADP + Pantetheine 4'-phosphate (R02971, EC 2.7.1.33). Catalysed by type II pantothenate kinase: PANK2, PANK3, PANK1.
Pantetheine => Pantothenate. Pantetheine + H2O <=> Pantothenate + Cysteamine (R02973, EC 3.5.1.92). Catalysed by pantetheine hydrolase: VNN1 (118706142), 118706143, 118706144.
N-((R)-Pantothenoyl)-L-cysteine => (R)-4'-Phosphopantothenoyl-L-cysteine. ATP + N-((R)-Pantothenoyl)-L-cysteine <=> ADP + (R)-4'-Phosphopantothenoyl-L-cysteine (R04391, EC 2.7.1.33). Catalysed by type II pantothenate kinase: PANK2, PANK3, PANK1.

## Modules complete in this genome
Pyrimidine degradation, uracil => beta-alanine, thymine => 3-aminoisobutanoate (M00046)
Coenzyme A biosynthesis, pantothenate => CoA (M00120)
